Pathway: Polyketide sugar unit biosynthesis - Nocardia terpenica
KEGG pathway ntp00523
Organism: Nocardia terpenica (Prokaryotes > Bacteria > Actinomycetota > Nocardia)
Genes are placed on KEGG's reference pathway by orthology. The organism may not use every step.
Class: Metabolism > Metabolism of terpenoids and polyketides

dTDP-L-Rha biosynthesis, Glc-1P => dTDP-L-Rha (module M00793, complete in this genome)
(1) D-Glucose 1-phosphate => dTDP-glucose. dTTP + D-Glucose 1-phosphate <=> Diphosphate + dTDP-glucose (R02328, EC 2.7.7.24). Catalysed by glucose-1-phosphate thymidylyltransferase: rfbA (CRH09_00925), rfbA (CRH09_08250).
(2) dTDP-glucose => dTDP-4-oxo-6-deoxy-D-glucose. dTDP-glucose <=> dTDP-4-oxo-6-deoxy-D-glucose + H2O (R06513, EC 4.2.1.46). Catalysed by dTDP-glucose 4,6-dehydratase: rfbB (CRH09_00945), rfbB (CRH09_20440).
(3) dTDP-4-oxo-6-deoxy-D-glucose <=> dTDP-4-dehydro-beta-L-rhamnose (R06514, EC 5.1.3.13). Catalysed by dTDP-4-dehydrorhamnose 3,5-epimerase: CRH09_00920, rfbC (CRH09_20655).
(4) dTDP-4-dehydro-beta-L-rhamnose => dTDP-L-rhamnose. dTDP-L-rhamnose + NADP+ <=> dTDP-4-dehydro-beta-L-rhamnose + NADPH + H+ (R02777, EC 1.1.1.133). Catalysed by dTDP-4-dehydrorhamnose reductase: rfbD (CRH09_32685).

dTDP-L-mycarose biosynthesis (module M00798, partly present)
(1) dTDP-4-oxo-6-deoxy-D-glucose => dTDP-3,4-dioxo-2,6-dideoxy-D-glucose. dTDP-4-oxo-6-deoxy-D-glucose <=> dTDP-3,4-dioxo-2,6-dideoxy-D-glucose + H2O (R05518, EC 4.2.1.159). Catalysed by dTDP-4-dehydro-6-deoxy-alpha-D-glucopyranose 2,3-dehydratase: CRH09_07965, CRH09_20630.
(2) dTDP-3,4-dioxo-2,6-dideoxy-D-glucose => dTDP-4-oxo-2,6-dideoxy-D-allose. dTDP-3,4-dioxo-2,6-dideoxy-D-glucose + NADPH + H+ <=> dTDP-4-oxo-2,6-dideoxy-D-allose + NADP+ (R11051, EC 1.1.1.-). Catalysed by NDP-hexose C3-ketoreductase / dTDP-4-oxo-2-deoxy-alpha-D-pentos-2-ene 2,3-reductase: CRH09_07940.
(3) dTDP-4-oxo-2,6-dideoxy-D-allose => dTDP-3-methyl-4-oxo-2,6-dideoxy-D-glucose. Reaction R08933. No gene is listed for this step.
(4) dTDP-3-methyl-4-oxo-2,6-dideoxy-D-glucose <=> dTDP-3-methyl-4-oxo-2,6-dideoxy-L-allose (R08934, EC 5.1.3.-). Catalysed by 5-epimerase: CRH09_07945.
(5) dTDP-3-methyl-4-oxo-2,6-dideoxy-L-allose => dTDP-L-mycarose. Reaction R06436. No gene is listed for this step.

Further reactions
  dTDP-4-oxo-2,6-dideoxy-D-allose <=> dTDP-4-oxo-2,6-dideoxy-L-mannose (R06433, EC 5.1.3.-). Catalysed by 5-epimerase: CRH09_07945.
  dTDP-3,4-dioxo-2,6-dideoxy-D-glucose => dTDP-4-oxo-2,6-dideoxy-D-glucose. dTDP-3,4-dioxo-2,6-dideoxy-D-glucose + NADPH + H+ <=> dTDP-4-oxo-2,6-dideoxy-D-glucose + NADP+ (R05526, EC 1.1.1.384). Catalysed by dTDP-3,4-didehydro-2,6-dideoxy-alpha-D-glucose 3-reductase: CRH09_20625.
  dTDP-3-N,N-dimethylamino-2,3,6-trideoxy-4-keto-D-glucose <=> dTDP-3-N,N-dimethylamino-4-oxo-2,3,6-trideoxy-L-allose (R11046, EC 5.1.3.-). Catalysed by 5-epimerase: CRH09_07945.
  dTDP-4-oxo-2-deoxy-alpha-D-pentos-2-ene => dTDP-4-oxo-2-deoxy-beta-L-xylose. dTDP-4-oxo-2-deoxy-alpha-D-pentos-2-ene + NADPH + H+ <=> dTDP-4-oxo-2-deoxy-beta-L-xylose + NADP+ (R11474, EC 1.1.1.-). Catalysed by NDP-hexose C3-ketoreductase / dTDP-4-oxo-2-deoxy-alpha-D-pentos-2-ene 2,3-reductase: CRH09_07940.
  dTDP-6-deoxy-beta-L-talose <=> dTDP-L-rhamnose (R10279, EC 5.1.3.25). Catalysed by dTDP-L-rhamnose 4-epimerase: CRH09_05660, CRH09_29105.

Compounds on the reference map, across all species
D-Glucose 1-phosphate; dTDP-4-dehydro-beta-L-rhamnose; dTDP-glucose; dTDP-6-deoxy-beta-L-talose; dTDP-L-rhamnose; dTDP-4-amino-4,6-dideoxy-D-glucose; dTDP-D-glucuronate; dTDP-3,4-dioxo-2,6-dideoxy-D-glucose; dTDP-D-fucose; dTDP-4-dimethylamino-4,6-dideoxy-5-C-methyl-D-allose; dTDP-4-oxo-5-C-methyl-L-rhamnose; dTDP-4-amino-4,6-dideoxy-5-C-methyl-D-allose; dTDP-4-oxo-6-deoxy-D-glucose; dTDP-3-oxo-6-deoxy-D-glucose; dTDP-3-oxo-4,6-dideoxy-D-glucose; dTDP-3-amino-3,4,6-trideoxy-D-glucose; dTDP-D-desosamine; dTDP-6-deoxy-D-allose; dTDP-3-methyl-4-oxo-2,6-dideoxy-L-allose; dTDP-L-mycarose; Maltol; dTDP-L-megosamine; dTDP-L-olivose; dTDP-L-oleandrose; dTDP-4-oxo-2,6-dideoxy-D-glucose; dTDP-3-amino-3,6-dideoxy-D-glucose; dTDP-4-oxo-6-deoxy-D-allose; dTDP-4-oxo-2,6-dideoxy-L-mannose; dTDP-4-oxo-2,6-dideoxy-D-allose; dTDP-D-mycaminose; dTDP-3-amino-2,3,6-trideoxy-4-keto-D-glucose; dTDP-5-dimethyl-L-lyxose; dTDP-3-oxo-2,6-dideoxy-D-glucose; dTDP-2,6-dideoxy-D-kanosamine; dTDP-D-angolosamine; dTDP-4-oxo-2,3,6-trideoxy-D-glucose; dTDP-4-amino-2,3,4,6-tetradeoxy-D-glucose; dTDP-D-forosamine; dTDP-3-methyl-4-oxo-2,6-dideoxy-D-glucose; dTDP-3-amino-3,6-dideoxy-alpha-D-galactopyranose; dTDP-3-dimethylamino-3,6-dideoxy-alpha-D-galactopyranose; dTDP-3-dehydro-6-deoxy-alpha-D-galactopyranose; dTDP-3-acetamido-3,6-dideoxy-alpha-D-galactopyranose; dTDP-alpha-D-fucofuranose; dTDP-3-O-methyl-4-oxo-2,6-dideoxy-L-mannose; dTDP-3-N,N-dimethylamino-2,3,6-trideoxy-4-keto-D-glucose; dTDP-3-N,N-dimethylamino-4-oxo-2,3,6-trideoxy-L-allose; dTDP-4-hydroxyamino-4,6-dideoxy-alpha-D-glucose; dTDP-4-deoxy-4-thio-alpha-D-digitoxose; dTDP-3-O-methyl-beta-L-rhamnose; dTDP-4-oxo-alpha-D-xylose; dTDP-4-oxo-2-deoxy-alpha-D-pentos-2-ene; dTDP-4-oxo-2-deoxy-beta-L-xylose; dTDP-4-amino-2,4-dideoxy-beta-L-xylose; dTDP-4-methylamino-2,4-dideoxy-beta-L-xylose; dTDP-4-ethylamino-3-O-methyl-2,4-dideoxy-L-threo-pentopyranose; dTDP-3-methyl-4-oxo-alpha-D-ribopyranose; dTDP-madurosamine

Modules complete in this genome
  dTDP-L-Rha biosynthesis, Glc-1P => dTDP-L-Rha (M00793)

Related pathways
  Novobiocin biosynthesis; Staurosporine biosynthesis; Amino sugar and nucleotide sugar metabolism; Streptomycin biosynthesis; Biosynthesis of enediyne antibiotics
